HOXC4: predicted functional interactions
Reactome functional interaction network. Organism: Homo sapiens.

- HOXC4 has a predicted functional interaction (classifier score) with ALX4 (0.91), HOXA3 (0.89), HOXA5 (0.93), HOXA6 (0.95), HOXA7 (0.91), HOXB1 (0.88), HOXB3 (0.88), HOXB4 (0.92), HOXB5 (0.96), HOXB6 (0.95), HOXB7 (0.97), HOXC5 (0.95), HOXC6 (0.95), HOXD4 (0.95), PBX3 (0.91), POU2F1 (0.93).